IMP biosynthesis via salvage pathway in Mangrovibacter plantisponsor

Class: Purine metabolism. Proteins placed by automatic annotation (unreviewed entries).

Sub-pathway: IMP from hypoxanthine
Step 1 of 1: hypoxanthine phosphoribosyltransferase (EC 2.4.2.8). Genes: DES37_10668 (A0A317Q1F2)
  GMP + diphosphate = guanine + 5-phospho-alpha-D-ribose 1-diphosphate [RHEA:25424]
  IMP + diphosphate = hypoxanthine + 5-phospho-alpha-D-ribose 1-diphosphate [RHEA:17973]

Sub-pathway: IMP from inosine
Step 1 of 1: inosine kinase (EC 2.7.1.73). Genes: gsk (DES37_107241, A0A317PYL6)
  inosine + ATP = IMP + ADP + H(+) [RHEA:21140]
  guanosine + ATP = GMP + ADP + H(+) [RHEA:27710]
